Purine nucleoside salvage in Methanohalophilus portucalensis FDF-1

Class: Purine metabolism. Proteins placed by automatic annotation (unreviewed entries).

Member: S-methyl-5'-thioinosine phosphorylase (EC 2.4.2.44). Genes: SAMN06264941_0199 (A0A1L9C7F5)
  S-methyl-5'-thioinosine + phosphate = 5-(methylsulfanyl)-alpha-D-ribose 1-phosphate + hypoxanthine [RHEA:30643]
